L-lysine biosynthesis via DAP pathway in Natronoarchaeum philippinense

Class: Amino-acid biosynthesis. Proteins placed by automatic annotation (unreviewed entries).

Sub-pathway: (S)-tetrahydrodipicolinate from L-aspartate
Step 1 of 4: aspartate kinase (EC 2.7.2.4). Genes: SAMN06269185_2305 (A0A285NZI3)
  L-aspartate + ATP = 4-phospho-L-aspartate + ADP [RHEA:23776]
Step 3 of 4: 4-hydroxy-tetrahydrodipicolinate synthase (EC 4.3.3.7). Genes: dapA (SAMN06269185_1967, A0A285NTM5)
  L-aspartate 4-semialdehyde + pyruvate = (2S,4S)-4-hydroxy-2,3,4,5-tetrahydrodipicolinate + H2O + H(+) [RHEA:34171]
Step 4 of 4: 4-hydroxy-tetrahydrodipicolinate reductase (EC 1.17.1.8). Genes: dapB (SAMN06269185_1968, A0A285NYB3)
  (S)-2,3,4,5-tetrahydrodipicolinate + NADP(+) + H2O = (2S,4S)-4-hydroxy-2,3,4,5-tetrahydrodipicolinate + NADPH + H(+) [RHEA:35331]
  (S)-2,3,4,5-tetrahydrodipicolinate + NAD(+) + H2O = (2S,4S)-4-hydroxy-2,3,4,5-tetrahydrodipicolinate + NADH + H(+) [RHEA:35323]

Sub-pathway: LL-2,6-diaminopimelate from (S)-tetrahydrodipicolinate (succinylase route)
Step 3 of 3: succinyl-diaminopimelate desuccinylase (EC 3.5.1.18). Genes: SAMN06269185_3161 (A0A285PDF3)
  N-succinyl-(2S,6S)-2,6-diaminopimelate + H2O = (2S,6S)-2,6-diaminopimelate + succinate [RHEA:22608]

Sub-pathway: DL-2,6-diaminopimelate from LL-2,6-diaminopimelate
Step 1 of 1: diaminopimelate epimerase (EC 5.1.1.7). Genes: dapF (SAMN06269185_1971, A0A285NYC1)
  (2S,6S)-2,6-diaminopimelate = meso-2,6-diaminopimelate [RHEA:15393]

Sub-pathway: L-lysine from DL-2,6-diaminopimelate
Step 1 of 1: diaminopimelate decarboxylase (EC 4.1.1.20). Genes: lysA (SAMN06269185_1970, A0A285NVD9)
  meso-2,6-diaminopimelate + H(+) = L-lysine + CO2 [RHEA:15101]
